[NiFe] hydrogenase maturation in Saccharopolyspora phatthalungensis

Class: Protein modification. Proteins placed by automatic annotation (unreviewed entries).

Member. Genes: BJ970_000105 (A0A840PZC4)
  C-terminal L-cysteinyl-[HypE protein] + carbamoyl phosphate + ATP + H2O = C-terminal S-carboxamide-L-cysteinyl-[HypE protein] + AMP + phosphate + diphosphate + H(+) [RHEA:55636]
